Cellular respiration > oxidative phosphorylation > NADH dehydrogenase complex > module P (proton translocation)
Populus trichocarpa, MapMan bin assignment (PLAZA 5.0)

Identifier: 2.4.1.3
Parent bin: Cellular respiration > oxidative phosphorylation > NADH dehydrogenase complex
Child terms with annotated genes: Cellular respiration > oxidative phosphorylation > NADH dehydrogenase complex > module P (proton translocation) > component ND3/NQO7 (1); Cellular respiration > oxidative phosphorylation > NADH dehydrogenase complex > module P (proton translocation) > component ND4L/NQO11 (2)

Cellular respiration > oxidative phosphorylation > NADH dehydrogenase complex > module P (proton translocation) > component ND3/NQO7 (1):
- LOC127905547 (NADH-ubiquinone oxidoreductase chain 3)

Cellular respiration > oxidative phosphorylation > NADH dehydrogenase complex > module P (proton translocation) > component ND4L/NQO11 (2):
- Potri.007G061661
- Potri.007G062622
